Organism: Gonapodya prolifera JEL478. Proteins placed by automatic annotation (unreviewed entries).

Other members. Genes: M427DRAFT_98499 (A0A139AG57)

Pathway: 7,8-dihydroneopterin triphosphate biosynthesis (cofactor biosynthesis) in Gonapodya prolifera JEL478.
